# LOC104818112 targets

Organism: Tarenaya hassleriana
Source: PlantRegMap
Method: promoter scan with the factor's binding motif, no further support

Genes with the motif in their promoter (331):
LOC104798326, LOC104798399, LOC104798444, LOC104798470, LOC104798507, LOC104798606, LOC104798715, LOC104798837, LOC104798840, LOC104799124, LOC104799240, LOC104799334, LOC104799400, LOC104799573, LOC104799599, LOC104799606, LOC104799663, LOC104799725, LOC104799805, LOC104799839, LOC104799955, LOC104800004, LOC104800064, LOC104800107, LOC104800141,
LOC104800210, LOC104800598, LOC104800605, LOC104800616, LOC104800632, LOC104800637, LOC104800646, LOC104800656, LOC104800874, LOC104800986, LOC104801005, LOC104801047, LOC104801049, LOC104801194, LOC104801244, LOC104801378, LOC104801564, LOC104801578, LOC104801858, LOC104802276, LOC104802366, LOC104802375, LOC104802580, LOC104802583, LOC104802845,
LOC104802929, LOC104803203, LOC104803254, LOC104803281, LOC104803310, LOC104803373, LOC104803378, LOC104803398, LOC104803409, LOC104803437, LOC104803565, LOC104803572, LOC104803573, LOC104803576, LOC104803701, LOC104803703, LOC104803707, LOC104803741, LOC104803759, LOC104803770, LOC104803969, LOC104804162, LOC104804244, LOC104804595, LOC104804617,
LOC104804729, LOC104804748, LOC104804761, LOC104804772, LOC104804774, LOC104804775, LOC104804777, LOC104804783, LOC104804844, LOC104804939, LOC104805183, LOC104805301, LOC104805367, LOC104805371, LOC104805423, LOC104805456, LOC104805623, LOC104805695, LOC104806170, LOC104806278, LOC104806560, LOC104806576, LOC104806835, LOC104806997, LOC104807038,
LOC104807139, LOC104807193, LOC104807303, LOC104807310, LOC104807566, LOC104807648, LOC104807707, LOC104807911, LOC104807916, LOC104808050, LOC104808202, LOC104808257, LOC104808495, LOC104808580, LOC104808879, LOC104808910, LOC104808969, LOC104809026, LOC104809072, LOC104809275, LOC104809307, LOC104809362, LOC104809466, LOC104809491, LOC104809755,
LOC104809946, LOC104810030, LOC104810287, LOC104810400, LOC104810415, LOC104810432, LOC104810492, LOC104810515, LOC104810556, LOC104810591, LOC104810592, LOC104810606, LOC104810708, LOC104810765, LOC104810816, LOC104810819, LOC104810878, LOC104810950, LOC104810959, LOC104811038, LOC104811116, LOC104811149, LOC104811178, LOC104811203, LOC104811342,
LOC104811371, LOC104811417, LOC104811575, LOC104811713, LOC104811769, LOC104811907, LOC104812045, LOC104812067, LOC104812195, LOC104812541, LOC104812605, LOC104812645, LOC104812656, LOC104812778, LOC104812884, LOC104813016, LOC104813052, LOC104813102, LOC104813206, LOC104813342, LOC104813358, LOC104813414, LOC104813507, LOC104813510, LOC104813520,
LOC104813587, LOC104813625, LOC104813724, LOC104813751, LOC104813772, LOC104813808, LOC104813816, LOC104814202, LOC104814244, LOC104814420, LOC104814596, LOC104814716, LOC104814812, LOC104815143, LOC104815193, LOC104815254, LOC104815578, LOC104815611, LOC104815704, LOC104815822, LOC104815863, LOC104815864, LOC104815899, LOC104816027, LOC104816435,
LOC104816704, LOC104816733, LOC104816919, LOC104816991, LOC104816994, LOC104817145, LOC104817166, LOC104817341, LOC104817344, LOC104817375, LOC104817535, LOC104817608, LOC104817668, LOC104817683, LOC104817701, LOC104817705, LOC104817749, LOC104817764, LOC104817914, LOC104818061, LOC104818197, LOC104818337, LOC104818399, LOC104818484, LOC104818515,
LOC104818567, LOC104818674, LOC104818716, LOC104818750, LOC104818752, LOC104818821, LOC104818932, LOC104819368, LOC104819402, LOC104819415, LOC104819416, LOC104819527, LOC104819562, LOC104819616, LOC104819776, LOC104819844, LOC104820034, LOC104820119, LOC104820177, LOC104820197, LOC104820232, LOC104820367, LOC104820393, LOC104820435, LOC104820619,
LOC104820659, LOC104820671, LOC104820699, LOC104820851, LOC104820853, LOC104820909, LOC104821023, LOC104821024, LOC104821345, LOC104821346, LOC104821367, LOC104821538, LOC104821658, LOC104821773, LOC104821847, LOC104821904, LOC104822159, LOC104822248, LOC104822436, LOC104822590, LOC104822815, LOC104822820, LOC104822859, LOC104822886, LOC104822930,
LOC104822999, LOC104823028, LOC104823106, LOC104823320, LOC104823325, LOC104823555, LOC104823575, LOC104823629, LOC104823709, LOC104823769, LOC104823777, LOC104823841, LOC104824072, LOC104824100, LOC104824144, LOC104824275, LOC104824527, LOC104824635, LOC104824751, LOC104824864, LOC104824870, LOC104824902, LOC104824925, LOC104824964, LOC104825032,
LOC104825054, LOC104825079, LOC104825206, LOC104825289, LOC104825297, LOC104825387, LOC104825492, LOC104825787, LOC104825926, LOC104825933, LOC104826181, LOC104826182, LOC104826324, LOC104826506, LOC104826605, LOC104826673, LOC104826988, LOC104827047, LOC104827048, LOC104827054, LOC104827116, LOC104827147, LOC104827174, LOC104827259, LOC104827509,
LOC104827514, LOC104827524, LOC104827542, LOC104827575, LOC104827696, TRNAM-CAU

Product: transcription factor MYB1R1
